Organism: Durio zibethinus
Source: MapMan bin assignment (PLAZA 5.0)

Enoyl-CoA hydratase (1):
Duzib138G1659

Hydroxyacyl-CoA dehydrogenase (1):
Duzib128G0239

3-ketoacyl-CoA thiolase (5):
Duzib151G0020, Duzib211G0275, Duzib268G0506, Duzib138G1175, Duzib212G0965

Acetyl-CoA carboxylase (1):
Duzib116G0371

MapMan bin: Secondary metabolism > phenolics > flavonoid biosynthesis > polyketide/acetate pathway
Identifier: 9.2.2.1
Parent bin: Secondary metabolism > phenolics > flavonoid biosynthesis
Child terms with annotated genes: Secondary metabolism > phenolics > flavonoid biosynthesis > polyketide/acetate pathway > enoyl-CoA hydratase (ECH) (1); Secondary metabolism > phenolics > flavonoid biosynthesis > polyketide/acetate pathway > hydroxyacyl-CoA dehydrogenase (HCD) (1); Secondary metabolism > phenolics > flavonoid biosynthesis > polyketide/acetate pathway > 3-ketoacyl-CoA thiolase (KAT) (5); Secondary metabolism > phenolics > flavonoid biosynthesis > polyketide/acetate pathway > acetyl-CoA carboxylase (ACC) (1)
